Pathway: D-Amino acid metabolism - Camelina sativa (false flax)
KEGG pathway csat00470
Organism: Camelina sativa (false flax) (Eukaryotes > Plants > Eudicots > Mustard family)
Genes are placed on KEGG's reference pathway by orthology. The organism may not use every step.
Class: Metabolism > Metabolism of other amino acids

## Reactions
  L-Serine <=> D-Serine (R00589, EC 5.1.1.18). Catalysed by serine racemase: 104718593.
  D-Cysteine => Pyruvate. D-Cysteine + H2O <=> Hydrogen sulfide + Ammonia + Pyruvate (R01874, EC 4.4.1.15). Catalysed by D-cysteine desulfhydrase: 104710402, 104742354, 104758140, 104777756, 104779821, 104790241.
  LL-2,6-Diaminoheptanedioate <=> meso-2,6-Diaminoheptanedioate (R02735, EC 5.1.1.7). Catalysed by diaminopimelate epimerase: 104791624.
